Organism: Homo sapiens
Evidence: text mining, prediction, high-throughput screens or automatic expansion of pathway diagrams; not curated as such by hand

Text-mined or predicted regulation:
1. Transcription factors without a cited paper, each regulates transcription of [this gene product]: CTCF, E2F4, EGR1, ESR1, FOS, HNF4A, TFAP2C [PAZAR, DoRothEA confidence D]; ETS1 [HOCOMOCO, PAZAR, DoRothEA confidence C]

Intercellular roles and location: intracellular

Target: ZFP41
Identifier: Q8N8Y5
Protein name: Zinc finger protein 41 homolog